LPS lipid A biosynthesis in Anaplasma ovis str. Haibei

Class: Bacterial outer membrane biogenesis. Proteins placed by automatic annotation (unreviewed entries).

Member: glucosamine-1-phosphate N-acetyltransferase (EC 2.3.1.157); UDP-N-acetylglucosamine diphosphorylase (EC 2.7.7.23). Genes: glmU (AOV_00100, A0A2Z2L945)
  alpha-D-glucosamine 1-phosphate + acetyl-CoA = N-acetyl-alpha-D-glucosamine 1-phosphate + CoA + H(+) [RHEA:13725]
  N-acetyl-alpha-D-glucosamine 1-phosphate + UTP + H(+) = UDP-N-acetyl-alpha-D-glucosamine + diphosphate [RHEA:13509]
